KBase model GCF_000013705.1: Glycerophospholipid metabolism
Organism: Methylobacillus flagellatus KT
58 reactions and 10 genes.
The model file names no subsystems; reactions are grouped by the subsystem or pathway that their identifiers have in BiGG, VMH, KEGG or MetaCyc, so a group may be only a fragment of its pathway.

reaction | equation | compartment | EC | gene rule | PMID
rxn08296_c0: diacylglycerol kinase (n-C14:1) | ATP + 1,2-Diacyl-sn-glycerol ditetradec-7-enoyl ⇌ ADP + 1,2-ditetradec-7-enoyl-sn-glycerol 3-phosphate | cytosol | 2.7.1.107 | MFLA_RS04030 | -
rxn08308_c0: CDP-diacylglycerol synthetase (n-C14:1) | CTP + 1,2-ditetradec-7-enoyl-sn-glycerol 3-phosphate ⇌ PPi + H+ + CDP-1,2-ditetradec-7-enoylglycerol | cytosol | 2.7.7.41 | MFLA_RS07815 | -
rxn09110_c0: Phosphatidylglycerol synthase (n-C14:1) | Glycerol-3-phosphate + CDP-1,2-ditetradec-7-enoylglycerol ⇌ CMP + Phosphatidylglycerophosphate ditetradec-7-enoyl | cytosol | 2.7.8.5 | MFLA_RS09230 | -
rxn09103_c0: phosphatidylglycerol phosphate phosphatase (n-C14:1) | H2O + Phosphatidylglycerophosphate ditetradec-7-enoyl → Phosphate + H+ + Phosphatidylglycerol ditetradec-7-enoyl | cytosol | 3.1.3.27 | MFLA_RS02935 | -
rxn09207_c0: Phosphatidylserine syntase (n-C14:1) | L-Serine + CDP-1,2-ditetradec-7-enoylglycerol → CMP + 2 H+ + phosphatidylserine ditetradec-7-enoyl | cytosol | 2.7.8.8 | MFLA_RS02630 | -
rxn09199_c0: Phosphatidylserine decarboxylase (n-C14:1) | 2 H+ + phosphatidylserine ditetradec-7-enoyl ⇌ CO2 + phosphatidylethanolamine ditetradec-7-enoyl | cytosol | 4.1.1.65 | MFLA_RS10860 | -
rxn00612_c0: sn-Glycerol-3-phosphate:NADP+ 2-oxidoreductase | NADP + Glycerol-3-phosphate ⇌ NADPH + H+ + Glycerone-phosphate | cytosol | 1.1.1.94 | MFLA_RS11160 | -
rxn00611_c0: sn-Glycerol-3-phosphate:NAD+ 2-oxidoreductase | NAD + Glycerol-3-phosphate ⇌ NADH + H+ + Glycerone-phosphate | cytosol | 1.1.1.8, 1.1.1.94 | MFLA_RS11160 | -
rxn08551_c0: glycerol-3-phosphate acyltransferase (C18:0) | H+ + Glycerol-3-phosphate + Octadecanoyl-ACP → ACP + 1-octadecanoyl-sn-glycerol 3-phosphate | cytosol | 2.3.1.15 | MFLA_RS11890 and MFLA_RS07730 | -
rxn08088_c0: 1-octadecanoyl-sn-glycerol 3-phosphate O-acyltransferase (n-C18:0) | 2 H+ + Octadecanoyl-ACP + 1-octadecanoyl-sn-glycerol 3-phosphate → ACP + 1,2-dioctadecanoyl-sn-glycerol 3-phosphate | cytosol | 2.3.1.51 | MFLA_RS03275 | -
rxn08311_c0: CDP-diacylglycerol synthetase (n-C18:0) | CTP + 1,2-dioctadecanoyl-sn-glycerol 3-phosphate ⇌ PPi + H+ + CDP-1,2-dioctadecanoylglycerol | cytosol | 2.7.7.41 | MFLA_RS07815 | -
rxn09210_c0: Phosphatidylserine syntase (n-C18:0) | L-Serine + CDP-1,2-dioctadecanoylglycerol → CMP + 2 H+ + phosphatidylserine dioctadecanoyl | cytosol | 2.7.8.8 | MFLA_RS02630 | -
rxn09202_c0: Phosphatidylserine decarboxylase (n-C18:0) | 2 H+ + phosphatidylserine dioctadecanoyl ⇌ CO2 + phosphatidylethanolamine dioctadecanoyl | cytosol | 4.1.1.65 | MFLA_RS10860 | -
rxn09113_c0: Phosphatidylglycerol synthase (n-C18:0) | Glycerol-3-phosphate + CDP-1,2-dioctadecanoylglycerol ⇌ CMP + Phosphatidylglycerophosphate dioctadecanoyl | cytosol | 2.7.8.5 | MFLA_RS09230 | -
rxn09106_c0: phosphatidylglycerol phosphate phosphatase (n-C18:0) | H2O + Phosphatidylglycerophosphate dioctadecanoyl → Phosphate + H+ + Phosphatidylglycerol dioctadecanoyl | cytosol | 3.1.3.27 | MFLA_RS02935 | -
rxn08299_c0: diacylglycerol kinase (n-C18:0) | ATP + 1,2-Diacyl-sn-glycerol dioctadecanoyl ⇌ ADP + 1,2-dioctadecanoyl-sn-glycerol 3-phosphate | cytosol | 2.7.1.107 | MFLA_RS04030 | -
rxn08300_c0: diacylglycerol kinase (n-C18:1) | ATP + 1,2-Diacyl-sn-glycerol dioctadec-11-enoyl ⇌ ADP + 1,2-dioctadec-11-enoyl-sn-glycerol 3-phosphate | cytosol | 2.7.1.107 | MFLA_RS04030 | -
rxn08312_c0: CDP-diacylglycerol synthetase (n-C18:1) | CTP + 1,2-dioctadec-11-enoyl-sn-glycerol 3-phosphate ⇌ PPi + H+ + CDP-1,2-dioctadec-11-enoylglycerol | cytosol | 2.7.7.41 | MFLA_RS07815 | -
rxn09114_c0: Phosphatidylglycerol synthase (n-C18:1) | Glycerol-3-phosphate + CDP-1,2-dioctadec-11-enoylglycerol ⇌ CMP + Phosphatidylglycerophosphate dioctadec-11-enoyl | cytosol | 2.7.8.5 | MFLA_RS09230 | -
rxn09107_c0: phosphatidylglycerol phosphate phosphatase (n-C18:1) | H2O + Phosphatidylglycerophosphate dioctadec-11-enoyl → Phosphate + H+ + Phosphatidylglycerol dioctadec-11-enoyl | cytosol | 3.1.3.27 | MFLA_RS02935 | -
rxn09211_c0: Phosphatidylserine syntase (n-C18:1) | L-Serine + CDP-1,2-dioctadec-11-enoylglycerol → CMP + 2 H+ + phosphatidylserine dioctadec-11-enoyl | cytosol | 2.7.8.8 | MFLA_RS02630 | -
rxn09203_c0: Phosphatidylserine decarboxylase (n-C18:1) | 2 H+ + phosphatidylserine dioctadec-11-enoyl ⇌ CO2 + phosphatidylethanolamine dioctadec-11-enoyl | cytosol | 4.1.1.65 | MFLA_RS10860 | -
rxn08297_c0: diacylglycerol kinase (n-C16:0) | ATP + 1,2-Diacyl-sn-glycerol dihexadecanoyl ⇌ ADP + 1,2-dihexadecanoyl-sn-glycerol 3-phosphate | cytosol | 2.7.1.107 | MFLA_RS04030 | -
rxn08309_c0: CDP-diacylglycerol synthetase (n-C16:0) | CTP + 1,2-dihexadecanoyl-sn-glycerol 3-phosphate ⇌ PPi + H+ + CDP-1,2-dihexadecanoylglycerol | cytosol | 2.7.7.41 | MFLA_RS07815 | -
rxn09111_c0: Phosphatidylglycerol synthase (n-C16:0) | Glycerol-3-phosphate + CDP-1,2-dihexadecanoylglycerol ⇌ CMP + Phosphatidylglycerophosphate dihexadecanoyl | cytosol | 2.7.8.5 | MFLA_RS09230 | -
rxn09104_c0: phosphatidylglycerol phosphate phosphatase (n-C16:0) | H2O + Phosphatidylglycerophosphate dihexadecanoyl → Phosphate + H+ + Phosphatidylglycerol dihexadecanoyl | cytosol | 3.1.3.27 | MFLA_RS02935 | -
rxn09208_c0: Phosphatidylserine syntase (n-C16:0) | L-Serine + CDP-1,2-dihexadecanoylglycerol → CMP + 2 H+ + phosphatidylserine dihexadecanoyl | cytosol | 2.7.8.8 | MFLA_RS02630 | -
rxn09200_c0: Phosphatidylserine decarboxylase (n-C16:0) | 2 H+ + phosphatidylserine dihexadecanoyl ⇌ CO2 + phosphatidylethanolamine dihexadecanoyl | cytosol | 4.1.1.65 | MFLA_RS10860 | -
rxn08546_c0: glycerol-3-phosphate acyltransferase (C12:0) | Glycerol-3-phosphate + Dodecanoyl-ACP → ACP + 1-dodecanoyl-sn-glycerol 3-phosphate | cytosol | 2.3.1.15 | MFLA_RS11890 and MFLA_RS07730 | -
rxn08083_c0: 1-tetradecanoyl-sn-glycerol 3-phosphate O-acyltransferase (n-C12:0) | H+ + Dodecanoyl-ACP + 1-dodecanoyl-sn-glycerol 3-phosphate → ACP + 1,2-didodecanoyl-sn-glycerol 3-phosphate | cytosol | 2.3.1.51 | MFLA_RS03275 | -
rxn08306_c0: CDP-diacylglycerol synthetase (n-C12:0) | CTP + 1,2-didodecanoyl-sn-glycerol 3-phosphate ⇌ PPi + H+ + CDP-1,2-didodecanoylglycerol | cytosol | 2.7.7.41 | MFLA_RS07815 | -
rxn09205_c0: Phosphatidylserine syntase (n-C12:0) | L-Serine + CDP-1,2-didodecanoylglycerol → CMP + 2 H+ + phosphatidylserine didodecanoyl | cytosol | 2.7.8.8 | MFLA_RS02630 | -
rxn09197_c0: Phosphatidylserine decarboxylase (n-C12:0) | 2 H+ + phosphatidylserine didodecanoyl ⇌ CO2 + phosphatidylethanolamine didodecanoyl | cytosol | 4.1.1.65 | MFLA_RS10860 | -
rxn09108_c0: Phosphatidylglycerol synthase (n-C12:0) | Glycerol-3-phosphate + CDP-1,2-didodecanoylglycerol ⇌ CMP + Phosphatidylglycerophosphate didodecanoyl | cytosol | 2.7.8.5 | MFLA_RS09230 | -
rxn09101_c0: phosphatidylglycerol phosphate phosphatase (n-C14:0) | H2O + Phosphatidylglycerophosphate didodecanoyl → Phosphate + H+ + Phosphatidylglycerol didodecanoyl | cytosol | 3.1.3.27 | MFLA_RS02935 | -
rxn08294_c0: diacylglycerol kinase (n-C12:0) | ATP + 1,2-Diacyl-sn-glycerol didodecanoyl ⇌ ADP + 1,2-didodecanoyl-sn-glycerol 3-phosphate | cytosol | 2.7.1.107 | MFLA_RS04030 | -
rxn08547_c0: glycerol-3-phosphate acyltransferase (C14:0) | Glycerol-3-phosphate + Myristoyl-ACP → ACP + 1-tetradecanoyl-sn-glycerol 3-phosphate | cytosol | 2.3.1.15 | MFLA_RS11890 and MFLA_RS07730 | -
rxn08084_c0: 1-tetradecanoyl-sn-glycerol 3-phosphate O-acyltransferase (n-C14:0) | H+ + Myristoyl-ACP + 1-tetradecanoyl-sn-glycerol 3-phosphate → ACP + 1,2-ditetradecanoyl-sn-glycerol 3-phosphate | cytosol | 2.3.1.51 | MFLA_RS03275 | -
rxn08307_c0: CDP-diacylglycerol synthetase (n-C14:0) | CTP + 1,2-ditetradecanoyl-sn-glycerol 3-phosphate ⇌ PPi + H+ + CDP-1,2-ditetradecanoylglycerol | cytosol | 2.7.7.41 | MFLA_RS07815 | -
rxn09206_c0: Phosphatidylserine syntase (n-C14:0) | L-Serine + CDP-1,2-ditetradecanoylglycerol → CMP + 2 H+ + phosphatidylserine ditetradecanoyl | cytosol | 2.7.8.8 | MFLA_RS02630 | -
rxn09198_c0: Phosphatidylserine decarboxylase (n-C14:0) | 2 H+ + phosphatidylserine ditetradecanoyl ⇌ CO2 + phosphatidylethanolamine ditetradecanoyl | cytosol | 4.1.1.65 | MFLA_RS10860 | -
rxn09109_c0: Phosphatidylglycerol synthase (n-C14:0) | Glycerol-3-phosphate + CDP-1,2-ditetradecanoylglycerol ⇌ CMP + Phosphatidylglycerophosphate ditetradecanoyl | cytosol | 2.7.8.5 | MFLA_RS09230 | -
rxn09102_c0: phosphatidylglycerol phosphate phosphatase (n-C14:0) | H2O + Phosphatidylglycerophosphate ditetradecanoyl → Phosphate + H+ + Phosphatidylglycerol ditetradecanoyl | cytosol | 3.1.3.27 | MFLA_RS02935 | -
rxn08295_c0: diacylglycerol kinase (n-C14:0) | ATP + 1,2-Diacyl-sn-glycerol ditetradecanoyl ⇌ ADP + 1,2-ditetradecanoyl-sn-glycerol 3-phosphate | cytosol | 2.7.1.107 | MFLA_RS04030 | -
rxn08552_c0: glycerol-3-phosphate acyltransferase (C18:1) | 2 H+ + Glycerol-3-phosphate + Octadecenoyl-ACP → ACP + 1-octadec-11-enoyl-sn-glycerol 3-phosphate | cytosol | 2.3.1.15 | MFLA_RS11890 and MFLA_RS07730 | -
rxn08089_c0: 1-octadec-7-enoyl-sn-glycerol 3-phosphate O-acyltransferase (n-C18:1) | H+ + Octadecenoyl-ACP + 1-octadec-11-enoyl-sn-glycerol 3-phosphate → ACP + 1,2-dioctadec-11-enoyl-sn-glycerol 3-phosphate | cytosol | 2.3.1.51 | MFLA_RS03275 | -
rxn08548_c0: glycerol-3-phosphate acyltransferase (C14:1) | 2 H+ + Glycerol-3-phosphate + Tetradecenoyl-ACP → ACP + 1-tetradec-7-enoyl-sn-glycerol 3-phosphate | cytosol | 2.3.1.15 | MFLA_RS11890 and MFLA_RS07730 | -
rxn08085_c0: 1-tetradec-7-enoyl-sn-glycerol 3-phosphate O-acyltransferase (n-C14:1) | H+ + Tetradecenoyl-ACP + 1-tetradec-7-enoyl-sn-glycerol 3-phosphate → ACP + 1,2-ditetradec-7-enoyl-sn-glycerol 3-phosphate | cytosol | 2.3.1.51 | MFLA_RS03275 | -
rxn08550_c0: glycerol-3-phosphate acyltransferase (C16:1) | 2 H+ + Glycerol-3-phosphate + Hexadecenoyl-ACP → ACP + 1-hexadec-9-enoyl-sn-glycerol 3-phosphate | cytosol | 2.3.1.15 | MFLA_RS11890 and MFLA_RS07730 | -
rxn08087_c0: 1-hexadec-7-enoyl-sn-glycerol 3-phosphate O-acyltransferase (n-C16:1) | H+ + Hexadecenoyl-ACP + 1-hexadec-9-enoyl-sn-glycerol 3-phosphate → ACP + 1,2-dihexadec-9-enoyl-sn-glycerol 3-phosphate | cytosol | 2.3.1.51 | MFLA_RS03275 | -
rxn08310_c0: CDP-diacylglycerol synthetase (n-C16:1) | CTP + 1,2-dihexadec-9-enoyl-sn-glycerol 3-phosphate ⇌ PPi + H+ + CDP-1,2-dihexadec-9-enoylglycerol | cytosol | 2.7.7.41 | MFLA_RS07815 | -
rxn09209_c0: Phosphatidylserine syntase (n-C16:1) | L-Serine + CDP-1,2-dihexadec-9-enoylglycerol → CMP + 2 H+ + phosphatidylserine dihexadec-9-enoyl | cytosol | 2.7.8.8 | MFLA_RS02630 | -
rxn09201_c0: Phosphatidylserine decarboxylase (n-C16:1) | 2 H+ + phosphatidylserine dihexadec-9-enoyl ⇌ CO2 + phosphatidylethanolamine dihexadec-9enoyl | cytosol | 4.1.1.65 | MFLA_RS10860 | -
rxn09112_c0: Phosphatidylglycerol synthase (n-C16:1) | Glycerol-3-phosphate + CDP-1,2-dihexadec-9-enoylglycerol ⇌ CMP + Phosphatidylglycerophosphate dihexadec-9-enoyl | cytosol | 2.7.8.5 | MFLA_RS09230 | -
rxn09105_c0: phosphatidylglycerol phosphate phosphatase (n-C16:1) | H2O + Phosphatidylglycerophosphate dihexadec-9-enoyl → Phosphate + H+ + Phosphatidylglycerol dihexadec-9-enoyl | cytosol | 3.1.3.27 | MFLA_RS02935 | -
rxn08298_c0: diacylglycerol kinase (n-C16:1) | ATP + 1,2-Diacyl-sn-glycerol dihexadec-9-enoyl ⇌ ADP + 1,2-dihexadec-9-enoyl-sn-glycerol 3-phosphate | cytosol | 2.7.1.107 | MFLA_RS04030 | -
rxn08549_c0: glycerol-3-phosphate acyltransferase (C16:0) | 2 H+ + Glycerol-3-phosphate + Palmitoyl-ACP → ACP + 1-hexadecanoyl-sn-glycerol 3-phosphate | cytosol | 2.3.1.15 | MFLA_RS11890 and MFLA_RS07730 | -
rxn08086_c0: 1-hexadecanoyl-sn-glycerol 3-phosphate O-acyltransferase (n-C16:0) | H+ + Palmitoyl-ACP + 1-hexadecanoyl-sn-glycerol 3-phosphate → ACP + 1,2-dihexadecanoyl-sn-glycerol 3-phosphate | cytosol | 2.3.1.51 | MFLA_RS03275 | -